ethylbenzene degradation (anaerobic) in Roseitalea porphyridii
Subsystem of Roseitalea-porphyridii (paromita98/RECONSTRUCTION-OF-GENOME-SCALE-METABOLIC-MODEL), a genome-scale metabolic model of Roseitalea porphyridii. It holds 20 reactions and 1 gene.

reaction | equation | compartment | EC | gene rule | PMID
Succinyl-CoA:acetyl-CoA C-acyltransferase | CoA + 3-Oxoadipyl-CoA -> Acetyl-CoA + Succinyl-CoA | cytosol | 2.3.1.9, 2.3.1.16 | - | -
acetyl-CoA:propanoyl-CoA 2-C-acetyltransferase | Acetyl-CoA + Propionyl-CoA <-> CoA + 2-Methylacetoacetyl-CoA | cytosol | 2.3.1.9, 2.3.1.16 | - | -
butanoyl-CoA:acetyl-CoA C-butanoyltransferase | Acetyl-CoA + Butyryl-CoA <-> CoA + 3-Oxohexanoyl-CoA | cytosol | 2.3.1.9, 2.3.1.16 | - | -
Octanoyl-CoA:acetyl-CoA C-acyltransferase | Acetyl-CoA + Octanoyl-CoA <-> CoA + 3-Oxodecanoyl-CoA | cytosol | 2.3.1.9, 2.3.1.16 | - | -
myristoyl-CoA:acetylCoA C-myristoyltransferase | Acetyl-CoA + Myristoyl-CoA <-> CoA + 3-Oxopalmitoyl-CoA | cytosol | 2.3.1.9, 2.3.1.16 | - | -
Decanoyl-CoA:acetyl-CoA C-acyltransferase | Acetyl-CoA + Decanoyl-CoA <-> CoA + 3-Oxododecanoyl-CoA | cytosol | 2.3.1.9, 2.3.1.16 | - | -
Hexanoyl-CoA:acetyl-CoA C-acyltransferase | Acetyl-CoA + Hexanoyl-CoA <-> CoA + 3-Oxooctanoyl-CoA | cytosol | 2.3.1.9, 2.3.1.16 | - | -
rxn03796 | CoA + Benzoyl acetyl-CoA <-> H+ + Acetyl-CoA + Benzoyl-CoA | cytosol | 2.3.1.9, 2.3.1.16 | - | -
Acyl-CoA:acetyl-CoA C-acyltransferase | Acetyl-CoA + Acyl-CoA <-> CoA + 3-Oxoacyl-CoA | cytosol | 2.3.1.9, 2.3.1.16 | - | -
Lauroyl-CoA:acetyl-CoA C-acyltransferase | Acetyl-CoA + Lauroyl-CoA <-> CoA + 3-Oxotetradecanoyl-CoA | cytosol | 2.3.1.9, 2.3.1.16 | - | -
rxn07681 | Acetyl-CoA + OPC6-CoA <-> CoA + 3-Oxo-OPC8-CoA | cytosol | 2.3.1.9, 2.3.1.16 | - | -
rxn07685 | Acetyl-CoA + OPC4-CoA <-> CoA + 3-Oxo-OPC6-CoA | cytosol | 2.3.1.9, 2.3.1.16 | - | -
rxn07689 | Acetyl-CoA + (+)-7-Isojasmonic acid CoA <-> CoA + 3-Oxo-OPC4-CoA | cytosol | 2.3.1.9, 2.3.1.16 | - | -
rxn07727 | Acetyl-CoA + (4Z,7Z,10Z,13Z,16Z,19Z)-Docosahexaenoyl-CoA <-> CoA + (6Z,9Z,12Z,15Z,18Z,21Z)-3-Oxotetracosahexa-6,9,12,15,18,21-enoyl-CoA | cytosol | 2.3.1.9, 2.3.1.16 | - | -
rxn07743 | Acetyl-CoA + (4Z,7Z,10Z,13Z,16Z)-Docosapentaenoyl-CoA <-> CoA + (6Z,9Z,12Z,15Z,18Z)-3-Oxotetracosapenta-6,9,12,15,18-enoyl-CoA | cytosol | 2.3.1.9, 2.3.1.16 | - | -
7-methyl-3-oxo-6-octenoyl-CoA:acetyl-CoA C-acyltransferase | CoA + 7-Methyl-3-oxo-6-octenoyl-CoA <-> Acetyl-CoA + 5-Methylhex-4-enoyl-CoA | cytosol | 2.3.1.9, 2.3.1.16 | - | -
3-methylcrotonyl-CoA:acetyl-CoA C-acyltransferase | CoA + 5-Methyl-3-oxo-4-hexenoyl-CoA <-> H+ + Acetyl-CoA + Dimethylacryloyl-CoA | cytosol | 2.3.1.9, 2.3.1.16 | - | -
acetyl-CoA C-acyltransferase, putative / 3-ketoacyl-CoA thiolase, putative | CoA + 3alpha,7alpha-Dihydroxy-5beta-24-oxocholestanoyl-CoA -> Propionyl-CoA + Chenodeoxyglycocholoyl-CoA | cytosol | 2.3.1.9, 2.3.1.16 | - | -
acetophenone:carbon-dioxide ligase (ADP-forming) | CO2 + Acetophenone -> H+ + Benzoyl acetate | cytosol | 6.4.1.8 | NZ_CP036532_1_2048676_2050709 | -
3-ketoacyl-CoA thiolase | CoA + 3-Oxostearoyl-CoA -> H+ + Acetyl-CoA + Palmitoyl-CoA | cytosol | 2.3.1.9, 2.3.1.16 | - | -